A KEGG organism pathway
Organism: Kwoniella europaea (Eukaryotes > Fungi > Basidiomycetes > Tremellomycetes)
Genes are placed on KEGG's reference pathway by orthology. The organism may not use every step.

Reaction sequence 1:
1) Acetyl-CoA + Oxaloacetate <=> Citrate. Citrate + CoA <=> Acetyl-CoA + H2O + Oxaloacetate (R00351, EC 2.3.3.1). Catalysed by citrate synthase: V865_000815 (91099619).
2) Citrate <=> Isocitrate. Citrate <=> cis-Aconitate + H2O (R01325, EC 4.2.1.3). Catalysed by aconitate hydratase: V865_002995 (91101799). Then: Isocitrate <=> cis-Aconitate + H2O (R01900, EC 4.2.1.3). Catalysed by aconitate hydratase: V865_002995. Alternatively: Citrate <=> Isocitrate (R01324, EC 4.2.1.3). Catalysed by aconitate hydratase: V865_002995.
3) Isocitrate => 2-Oxoglutarate. Isocitrate + NADP+ <=> Oxalosuccinate + NADPH + H+ (R01899, EC 1.1.1.42). Catalysed by isocitrate dehydrogenase: V865_008110 (91106911). Then: Oxalosuccinate <=> 2-Oxoglutarate + CO2 (R00268, EC 1.1.1.42). Catalysed by isocitrate dehydrogenase: V865_008110. Alternatively: Isocitrate + NADP+ <=> 2-Oxoglutarate + CO2 + NADPH + H+ (R00267, EC 1.1.1.42). Catalysed by isocitrate dehydrogenase: V865_008110. Alternatively: Isocitrate + NAD+ <=> 2-Oxoglutarate + CO2 + NADH + H+ (R00709, EC 1.1.1.41). Catalysed by isocitrate dehydrogenase (NAD+): V865_004395 (91103196), V865_005556 (91104357).
4) 2-Oxoglutarate + Enzyme N6-(lipoyl)lysine => [Dihydrolipoyllysine-residue succinyltransferase] S-succinyldihydrolipoyllysine. 2-Oxoglutarate + Thiamin diphosphate <=> 3-Carboxy-1-hydroxypropyl-ThPP + CO2 (R00621, EC 1.2.4.2). Catalysed by 2-oxoglutarate dehydrogenase E1 component: V865_008398 (91107199). Then: 3-Carboxy-1-hydroxypropyl-ThPP + Enzyme N6-(lipoyl)lysine <=> [Dihydrolipoyllysine-residue succinyltransferase] S-succinyldihydrolipoyllysine + Thiamin diphosphate (R03316, EC 1.2.4.2). Catalysed by 2-oxoglutarate dehydrogenase E1 component: V865_008398. Alternatively: 2-Oxoglutarate + Enzyme N6-(lipoyl)lysine <=> [Dihydrolipoyllysine-residue succinyltransferase] S-succinyldihydrolipoyllysine + CO2 (R01700, EC 1.2.4.2). Catalysed by 2-oxoglutarate dehydrogenase E1 component: V865_008398.
5) [Dihydrolipoyllysine-residue succinyltransferase] S-succinyldihydrolipoyllysine <=> Succinyl-CoA + Enzyme N6-(dihydrolipoyl)lysine. Succinyl-CoA + Enzyme N6-(dihydrolipoyl)lysine <=> CoA + [Dihydrolipoyllysine-residue succinyltransferase] S-succinyldihydrolipoyllysine (R02570, EC 2.3.1.61). Catalysed by 2-oxoglutarate dehydrogenase E2 component (dihydrolipoamide succinyltransferase): V865_008493 (91107294).
6) Enzyme N6-(dihydrolipoyl)lysine <=> Enzyme N6-(lipoyl)lysine. Enzyme N6-(dihydrolipoyl)lysine + NAD+ <=> Enzyme N6-(lipoyl)lysine + NADH + H+ (R07618, EC 1.8.1.4). Catalysed by dihydrolipoyl dehydrogenase: V865_006033 (91104834).
7) Succinyl-CoA <=> Succinate. GTP + Succinate + CoA <=> GDP + Orthophosphate + Succinyl-CoA (R00432, EC 6.2.1.4). Catalysed by succinyl-CoA synthetase alpha subunit: V865_000176 (91098980); succinyl-CoA synthetase beta subunit: V865_006632 (91105433). Alternatively: ITP + Succinate + CoA <=> IDP + Orthophosphate + Succinyl-CoA (R00727, EC 6.2.1.4). Catalysed by succinyl-CoA synthetase alpha subunit: V865_000176; succinyl-CoA synthetase beta subunit: V865_006632.
8) Succinate <=> Fumarate. Quinone + Succinate <=> Hydroquinone + Fumarate (R02164, EC 1.3.5.1). Catalysed by succinate dehydrogenase (ubiquinone) flavoprotein subunit: V865_001615 (91100419); succinate dehydrogenase (ubiquinone) iron-sulfur subunit: V865_002269 (91101073); succinate dehydrogenase (ubiquinone) cytochrome b560 subunit: V865_001171 (91099975); succinate dehydrogenase (ubiquinone) membrane anchor subunit: V865_008545 (91107346).
9) Fumarate <=> (S)-Malate. (S)-Malate <=> Fumarate + H2O (R01082, EC 4.2.1.2). Catalysed by fumarate hydratase, class II: V865_007001 (91105802).
10) (S)-Malate <=> Oxaloacetate. (S)-Malate + NAD+ <=> Oxaloacetate + NADH + H+ (R00342, EC 1.1.1.37). Catalysed by malate dehydrogenase: V865_002270 (91101074), V865_002645 (91101449).

Reaction sequence 2:
1) Pyruvate + Thiamin diphosphate => 2-(alpha-Hydroxyethyl)thiamine diphosphate. Pyruvate + Thiamin diphosphate <=> 2-(alpha-Hydroxyethyl)thiamine diphosphate + CO2 (R00014, EC 1.2.4.1). Catalysed by pyruvate dehydrogenase E1 component subunit alpha: V865_006323 (91105124); pyruvate dehydrogenase E1 component subunit beta: V865_002510 (91101314).
2) 2-(alpha-Hydroxyethyl)thiamine diphosphate + Enzyme N6-(lipoyl)lysine <=> [Dihydrolipoyllysine-residue acetyltransferase] S-acetyldihydrolipoyllysine + Thiamin diphosphate (R03270, EC 1.2.4.1). Catalysed by pyruvate dehydrogenase E1 component subunit alpha: V865_006323; pyruvate dehydrogenase E1 component subunit beta: V865_002510.
3) [Dihydrolipoyllysine-residue acetyltransferase] S-acetyldihydrolipoyllysine <=> Acetyl-CoA + Enzyme N6-(dihydrolipoyl)lysine. Acetyl-CoA + Enzyme N6-(dihydrolipoyl)lysine <=> CoA + [Dihydrolipoyllysine-residue acetyltransferase] S-acetyldihydrolipoyllysine (R02569, EC 2.3.1.12). Catalysed by pyruvate dehydrogenase E2 component (dihydrolipoyllysine-residue acetyltransferase): V865_002721 (91101525).
  Alternative to steps 1-3: Pyruvate => Acetyl-CoA. Pyruvate + CoA + NAD+ <=> Acetyl-CoA + CO2 + NADH + H+ (R00209, EC 1.2.1.104). Catalysed by pyruvate dehydrogenase E1 component subunit alpha: V865_006323; pyruvate dehydrogenase E1 component subunit beta: V865_002510; dihydrolipoyl dehydrogenase: V865_006033; pyruvate dehydrogenase E2 component (dihydrolipoyllysine-residue acetyltransferase): V865_002721.
4) Enzyme N6-(dihydrolipoyl)lysine <=> Enzyme N6-(lipoyl)lysine. Reaction R07618 (V865_006033), as in step 6 of reaction sequence 1.

Further reactions:
  Acetyl-CoA + Oxaloacetate <=> Citrate. ATP + Citrate + CoA <=> ADP + Orthophosphate + Acetyl-CoA + Oxaloacetate (R00352, EC 2.3.3.8). Catalysed by ATP citrate (pro-S)-lyase: V865_005752 (91104553).
  Oxaloacetate => Phosphoenolpyruvate. ATP + Oxaloacetate <=> ADP + Phosphoenolpyruvate + CO2 (R00341, EC 4.1.1.49). Catalysed by phosphoenolpyruvate carboxykinase (ATP): V865_001656 (91100460).
  Pyruvate => Oxaloacetate. ATP + Pyruvate + HCO3- <=> ADP + Orthophosphate + Oxaloacetate (R00344, EC 6.4.1.1). Catalysed by pyruvate carboxylase: V865_004900 (91103701).

The pathway described above: Citrate cycle (TCA cycle) - Kwoniella europaea
KEGG pathway ker00020
Class: Metabolism > Carbohydrate metabolism

The citrate cycle (TCA cycle, Krebs cycle) is an important aerobic pathway for the final steps of the oxidation of carbohydrates and fatty acids. The cycle starts with acetyl-CoA, the activated form of acetate, derived from glycolysis and pyruvate oxidation for carbohydrates and from beta oxidation of fatty acids. The two-carbon acetyl group in acetyl-CoA is transferred to the four-carbon compound of oxaloacetate to form the six-carbon compound of citrate. In a series of reactions two carbons in citrate are oxidized to CO2 and the reaction pathway supplies NADH for use in the oxidative phosphorylation and other metabolic processes. The pathway also supplies important precursor metabolites including 2-oxoglutarate. At the end of the cycle the remaining four-carbon part is transformed back to oxaloacetate. According to the genome sequence data, many organisms seem to lack genes for the full cycle, but contain genes for specific segments.

Modules complete in this genome:
  Citrate cycle, first carbon oxidation, oxaloacetate => 2-oxoglutarate (M00010)
  Citrate cycle, second carbon oxidation, 2-oxoglutarate => oxaloacetate (M00011)
  Gluconeogenesis, oxaloacetate => fructose-6P (M00003)
  Citrate cycle (TCA cycle, Krebs cycle) (M00009)
  Pyruvate oxidation, pyruvate => acetyl-CoA (M00307)
